Phosphotransferase system (PTS) - Roseburia faecis
KEGG pathway rfc02060
Organism: Roseburia faecis (Prokaryotes > Bacteria > Clostridia > Roseburia)
Genes are placed on KEGG's reference pathway by orthology. The organism may not use every step.
Class: Environmental Information Processing > Membrane transport

## Interactions and regulation (reference wiring, genes placed by orthology)
Key: -> activation, -| inhibition, => induced expression, =| repressed expression, --- binding, -+- dissociation, ..> indirect effect, -/- lost interaction, ... state change.
ptsP -> ACIRUI_04905 [ptsH]/ACIRUI_07315 [ptsH]/ACIRUI_10520 [ptsH] (phosphorylation)
ACIRUI_04905 [ptsH]/ACIRUI_07315 [ptsH]/ACIRUI_10520 [ptsH] -> ACIRUI_10525 [fruA] (phosphorylation)
pfkB is linked to beta-D-Fructose 1,6-bisphosphate (relation type not given)

## Genes
ptsP (ACIRUI_10515): (GenBank) phosphoenolpyruvate--protein phosphotransferase [K08483; EC 2.7.3.9]
ACIRUI_04905: HPr family phosphocarrier protein [K02784]
ACIRUI_07315: HPr family phosphocarrier protein [K02784]
ACIRUI_10520: HPr family phosphocarrier protein [K02784]
ACIRUI_10525: fructose-specific PTS transporter subunit EIIC [K02770; EC 2.7.1.202]
pfkB (ACIRUI_10530): (GenBank) 1-phosphofructokinase [K00882; EC 2.7.1.56]
